Propanoate metabolism - Aquabacter sp. L1I39
KEGG pathway aqi00640
Organism: Aquabacter sp. L1I39 (Prokaryotes > Bacteria > Alphaproteobacteria > Aquabacter)
Projected from a reference pathway through KEGG orthologs, so not all of it need apply to this organism.
Class: Metabolism > Carbohydrate metabolism

[Propanoyl-CoA metabolism, propanoyl-CoA => succinyl-CoA (module M00741, complete in this genome)]
(1) Propanoyl-CoA => (S)-Methylmalonyl-CoA. ATP + Propanoyl-CoA + HCO3- <=> ADP + Orthophosphate + (S)-Methylmalonyl-CoA (R01859, EC 6.4.1.3). Catalysed by propionyl-CoA carboxylase alpha subunit: J5J86_09505; propionyl-CoA carboxylase beta subunit: J5J86_09500; acetyl-CoA/propionyl-CoA carboxylase carboxyl transferase subunit: J5J86_01570.
(2) (S)-Methylmalonyl-CoA <=> (R)-Methylmalonyl-CoA. (R)-Methylmalonyl-CoA <=> (S)-Methylmalonyl-CoA (R02765, EC 5.1.99.1). Catalysed by methylmalonyl-CoA/ethylmalonyl-CoA epimerase: mce (J5J86_23395).
(3) (R)-Methylmalonyl-CoA <=> Succinyl-CoA (R00833, EC 5.4.99.2). Catalysed by methylmalonyl-CoA mutase: J5J86_09515, scpA (J5J86_09520).

[Further reactions]
Propanoyl-CoA <=> Propenoyl-CoA. Electron-transferring flavoprotein + Propanoyl-CoA <=> Reduced electron-transferring flavoprotein + Propenoyl-CoA (R04432, EC 1.3.8.1). Catalysed by butyryl-CoA dehydrogenase: J5J86_19760.
Propenoyl-CoA <=> 3-Hydroxypropionyl-CoA. 3-Hydroxypropionyl-CoA <=> Propenoyl-CoA + H2O (R03045, EC 4.2.1.17). Catalysed by enoyl-CoA hydratase: J5J86_04835, J5J86_20955.
3-Oxopropanoate => Acetyl-CoA. 3-Oxopropanoate + CoA + NAD+ <=> Acetyl-CoA + CO2 + NADH + H+ (R00705, EC 1.2.1.18, 1.2.1.27). Catalysed by malonate-semialdehyde dehydrogenase (acetylating) / methylmalonate-semialdehyde dehydrogenase: J5J86_11210, J5J86_18720.
3-Oxopropanoate => Acetyl-CoA. 3-Oxopropanoate + CoA + NADP+ <=> Acetyl-CoA + CO2 + NADPH + H+ (R00706, EC 1.2.1.18). Catalysed by malonate-semialdehyde dehydrogenase (acetylating) / methylmalonate-semialdehyde dehydrogenase: J5J86_11210, J5J86_18720.
(Z)-But-2-ene-1,2,3-tricarboxylate <=> (2S,3R)-3-Hydroxybutane-1,2,3-tricarboxylate. (2S,3R)-3-Hydroxybutane-1,2,3-tricarboxylate <=> (Z)-But-2-ene-1,2,3-tricarboxylate + H2O (R04425, EC 4.2.1.99). Catalysed by aconitate hydratase A / 2-methylisocitrate dehydratase: acnA (J5J86_07115).
Propanoyl-CoA <=> Propionyladenylate. Propionyladenylate + CoA <=> AMP + Propanoyl-CoA (R00926, EC 6.2.1.1, 6.2.1.17). Catalysed by acetyl-CoA synthetase: J5J86_08575, J5J86_18690, acs (J5J86_20335), J5J86_23770; propionyl-CoA synthetase: J5J86_12720.
Propionyladenylate <=> Propanoate. ATP + Propanoate <=> Diphosphate + Propionyladenylate (R01354, EC 6.2.1.1, 6.2.1.17). Catalysed by acetyl-CoA synthetase: J5J86_08575, J5J86_18690, acs, J5J86_23770; propionyl-CoA synthetase: J5J86_12720.
Propanoate <=> Propanoyl-CoA. ATP + Propanoate + CoA <=> ADP + Orthophosphate + Propanoyl-CoA (R00920, EC 6.2.1.13). Catalysed by acetate---CoA ligase (ADP-forming): J5J86_00375.
Propanoyl phosphate <=> Propanoyl-CoA. Propanoyl-CoA + Orthophosphate <=> Propanoyl phosphate + CoA (R00921, EC 2.3.1.8). Catalysed by phosphate acetyltransferase: J5J86_05035.
Enzyme N6-(dihydrolipoyl)lysine => Enzyme N6-(lipoyl)lysine. Enzyme N6-(dihydrolipoyl)lysine + NAD+ <=> Enzyme N6-(lipoyl)lysine + NADH + H+ (R07618, EC 1.8.1.4). Catalysed by dihydrolipoyl dehydrogenase: J5J86_11385, lpdA (J5J86_15895).
Propanoate <=> Propanoyl phosphate. ATP + Propanoate <=> ADP + Propanoyl phosphate (R01353, EC 2.7.2.1). Catalysed by acetate kinase: J5J86_05040.
3-Oxopropanoate <=> beta-Alanine. L-Alanine + 3-Oxopropanoate <=> Pyruvate + beta-Alanine (R00907, EC 2.6.1.18). Catalysed by beta-alanine--pyruvate transaminase: J5J86_16895, J5J86_19000.
Acetyl-CoA => Malonyl-CoA. ATP + Acetyl-CoA + HCO3- <=> ADP + Orthophosphate + Malonyl-CoA (R00742, EC 6.4.1.2). Catalysed by acetyl-CoA carboxylase, biotin carboxylase subunit: J5J86_01515, accC (J5J86_08915); acetyl-CoA carboxylase carboxyl transferase subunit alpha: J5J86_04270; acetyl-CoA carboxylase carboxyl transferase subunit beta: J5J86_20045; acetyl-CoA/propionyl-CoA carboxylase carboxyl transferase subunit: J5J86_01570.
Malonyl-CoA => Acetyl-CoA. Malonyl-CoA <=> Acetyl-CoA + CO2 (R00233, EC 4.1.1.9). Catalysed by malonyl-CoA decarboxylase: J5J86_04215.
(S)-Methylmalonate semialdehyde => Propanoyl-CoA. (S)-Methylmalonate semialdehyde + CoA + NAD+ <=> Propanoyl-CoA + CO2 + NADH + H+ (R00935, EC 1.2.1.27). Catalysed by malonate-semialdehyde dehydrogenase (acetylating) / methylmalonate-semialdehyde dehydrogenase: J5J86_11210, J5J86_18720.
Succinate <=> Succinyl-CoA. ATP + Succinate + CoA <=> ADP + Orthophosphate + Succinyl-CoA (R00405, EC 6.2.1.5). Catalysed by succinyl-CoA synthetase beta subunit: J5J86_06140, J5J86_06145.
Hydroxyacetone => Propane-1,2-diol. Propane-1,2-diol + NAD+ <=> Hydroxyacetone + NADH + H+ (R10717, EC 1.1.1.6). Catalysed by glycerol dehydrogenase: J5J86_00530.
(S)-Lactaldehyde <=> Methylglyoxal. (S)-Lactaldehyde + NAD+ <=> Methylglyoxal + NADH + H+ (R10715, EC 1.1.1.6). Catalysed by glycerol dehydrogenase: J5J86_00530.

[Modules complete in this genome]
Propanoyl-CoA metabolism, propanoyl-CoA => succinyl-CoA (M00741)
